AGORA2 Slackia equolifaciens DSM 24851: Terpenoid backbone biosynthesis
Organism: Slackia equolifaciens DSM 24851
13 reactions and 7 genes.

1. 1-deoxy-D-xylulose 5-phosphate synthase (DXPS), EC 4.1.3.37
   Glyceraldehyde 3-phosphate + H+ + Pyruvate → CO2 + 1-deoxy-D-xylulose 5-phosphate  (cytosol)
   Genes: Slackia_equolifaciens_DSM_24851__.RAST.CDS.43

2. 1-deoxy-D-xylulose reductoisomerase, reversible (DXPRIr), EC 1.1.1.267
   1-deoxy-D-xylulose 5-phosphate + H+ + NADPH ⇌ 2-C-methyl-D-erythritol 4-phosphate + NADP+  (cytosol)
   Genes: Slackia_equolifaciens_DSM_24851__.RAST.CDS.26

3. 2-C-methyl-D-erythritol 4-phosphate cytidylyltransferase (MEPCT), EC 2.7.7.60
   2-C-methyl-D-erythritol 4-phosphate + CTP + H+ → 4-(cytidine 5-diphospho)-2-C-methyl-D-erythritol + Diphosphate  (cytosol)
   Genes: Slackia_equolifaciens_DSM_24851__.RAST.CDS.2339

4. 4-(cytidine 5-diphospho)-2-C-methyl-D-erythritol kinase (CDPMEK), EC 2.7.1.148
   4-(cytidine 5-diphospho)-2-C-methyl-D-erythritol + ATP → 2-phospho-4-(cytidine 5-diphospho)-2-C-methyl-D-erythritol + ADP + H+  (cytosol)
   Genes: Slackia_equolifaciens_DSM_24851__.RAST.CDS.1137

5. 2-C-methyl-D-erythritol 2,4-cyclodiphosphate synthase (MECDPS), EC 4.6.1.12
   2-phospho-4-(cytidine 5-diphospho)-2-C-methyl-D-erythritol → 2-C-methyl-D-erythritol 2,4-cyclodiphosphate + CMP  (cytosol)
   Genes: Slackia_equolifaciens_DSM_24851__.RAST.CDS.2340

6. 2C-methyl-D-erythritol 2,4 cyclodiphosphate dehydratase (MECDPDH2), EC 1.17.7.1
   2-C-methyl-D-erythritol 2,4-cyclodiphosphate + NADH → 1-hydroxy-2-methyl-2-(E)-butenyl 4-diphosphate + H2O + NAD+  (cytosol)
   Genes: Slackia_equolifaciens_DSM_24851__.RAST.CDS.6

7. 1-hydroxy-2-methyl-2-(E)-butenyl 4-diphosphate reductase (dmpp) (DMPPS), EC 1.17.1.2
   1-hydroxy-2-methyl-2-(E)-butenyl 4-diphosphate + H+ + NADH → Dimethylallyl diphosphate + H2O + NAD+  (cytosol)
   Genes: Slackia_equolifaciens_DSM_24851__.RAST.CDS.1939

8. 4-hydroxy-3-methylbut-2-enyl diphosphate reductase (NADP), reversible (DMPPS2r), EC 1.17.1.2
   1-hydroxy-2-methyl-2-(E)-butenyl 4-diphosphate + H+ + NADPH ⇌ Dimethylallyl diphosphate + H2O + NADP+  (cytosol)
   Genes: Slackia_equolifaciens_DSM_24851__.RAST.CDS.1939

9. 1-hydroxy-2-methyl-2-(E)-butenyl 4-diphosphate reductase (ipdp) (IPDPS), EC 1.17.1.2
   1-hydroxy-2-methyl-2-(E)-butenyl 4-diphosphate + H+ + NADH → H2O + Isopentenyl diphosphate + NAD+  (cytosol)
   Genes: Slackia_equolifaciens_DSM_24851__.RAST.CDS.1939

10. all-trans-Heptaprenyltransferase (HETT), EC 2.5.1.90
   all-trans-Heptaprenyl diphosphate + Isopentenyl diphosphate → all-trans-Octaprenyl diphosphate + Diphosphate  (cytosol)

11. trans-hexaprenyltranstransferase (HEXTT), EC 2.5.1.30
   all-trans-Hexaprenyl diphosphate + Isopentenyl diphosphate → all-trans-Heptaprenyl diphosphate + Diphosphate  (cytosol)

12. Hexaprenyl-pyrophosphate-synthase (IPFPHS), EC 2.5.1.83
   Farnesyl diphosphate + 3 Isopentenyl diphosphate → all-trans-Hexaprenyl diphosphate + 3 Diphosphate  (cytosol)

13. isopentenyl-diphosphateNAD(P)+ oxidoreductase (IPDPS2), EC 1.17.1.2
   1-hydroxy-2-methyl-2-(E)-butenyl 4-diphosphate + H+ + NADPH → H2O + Isopentenyl diphosphate + NADP+  (cytosol)
   Genes: Slackia_equolifaciens_DSM_24851__.RAST.CDS.1939